A KEGG organism pathway
Organism: Lemur catta (Ring-tailed lemur) (Eukaryotes > Animals > Mammals > Primates)
Derived from the reference map by orthology, which does not show that the pathway is active here.

## Interactions and regulation (reference wiring, genes placed by orthology)
- Key: -> activation, -| inhibition, => induced expression, =| repressed expression, --- binding, -+- dissociation, ..> indirect effect, -/- lost interaction, ... state change.
- KL -| INSR; IRS1 group (IRS1, IRS2, IRS4, 123631629 [IRS3])
- INSR -> IRS1 group
- IRS1 group -> PIK3CB group (PIK3CB, PIK3CA, PIK3CD, PIK3R2, PIK3R1, 123634187 [PIK3R1_2_3])
- PIK3CB group -> Phosphatidylinositol-3,4,5-trisphosphate
- Phosphatidylinositol-3,4,5-trisphosphate -> AKT2/AKT3/AKT1
- AKT2/AKT3/AKT1 -> ADCY1 group (ADCY1, ADCY2, ADCY3, ADCY4, ADCY5, ADCY6, ADCY7, ADCY8, ADCY9)
- AKT2/AKT3/AKT1 -> MTOR/RPTOR/AKT1S1 (phosphorylation)
- AKT2/AKT3/AKT1 -| the complex of TSC2 + TSC1
- AKT2/AKT3/AKT1 -| FOXO1/FOXO3 (phosphorylation)
- ADCY1 group -> 3',5'-Cyclic AMP
- 3',5'-Cyclic AMP -> PRKACB/PRKACA
- PRKACB/PRKACA -| FOXO1/FOXO3 (phosphorylation)
- PRKACB/PRKACA => EHMT2/EHMT1
- FOXO1/FOXO3 => SOD2; CAT; ATG5
- the complex of TSC2 + TSC1 -| RHEB
- RHEB -> MTOR/RPTOR/AKT1S1
- MTOR/RPTOR/AKT1S1 -> RPS6KB1/RPS6KB2 (phosphorylation)
- MTOR/RPTOR/AKT1S1 -| the complex of ULK1 + RB1CC1 + ATG13 + ATG101; EIF4EBP1 (phosphorylation)
- EIF4EBP1 -| EIF4E1B/EIF4E/EIF4E2
- INS -> INSR
- IGF1 -> IGF1R
- IGF1R -> HRAS/KRAS/NRAS
- HRAS/KRAS/NRAS -> PIK3CB group
- KL -| IGF1R
- Sirolimus -> MTOR/RPTOR/AKT1S1
- ADIPOQ -> ADIPOR1/ADIPOR2
- ADIPOR1/ADIPOR2 -> APPL1
- APPL1 -> Calcium cation
- Calcium cation -> CAMKK2
- CAMKK2 -> PRKAA2 group (PRKAA2, PRKAA1, PRKAB1, PRKAB2, PRKAG1, PRKAG3, PRKAG2); CAMK4 (phosphorylation)
- PRKAA2 group -> the complex of TSC2 + TSC1 (phosphorylation)
- PRKAA2 group -> NAD+
- PRKAA2 group -| MTOR/RPTOR/AKT1S1
- PRKAA2 group -> FOXO1/FOXO3
- NAD+ -> SIRT1
- SIRT1 -> PPARGC1A; FOXO1/FOXO3
- SIRT1 -| BAX; TP53; NFKB1/RELA; PPARG
- CAMK4 => PPARGC1A (indirect effect)
- Metformin -> PRKAA2 group (indirect effect)
- Metformin -| MTOR/RPTOR/AKT1S1 (indirect effect)
- AMP -> STK11 (indirect effect)
- STK11 -> PRKAA2 group (phosphorylation)
- TP53 => SESN1/SESN3/SESN2
- SESN1/SESN3/SESN2 -> PRKAA2 group
- Resveratrol -> SIRT1 (indirect effect)

## Genes
- PIK3CB (123629856): phosphatidylinositol 4,5-bisphosphate 3-kinase catalytic subunit beta isoform isoform X1 [K00922; EC 2.7.1.153]
- PIK3CA (123630278): phosphatidylinositol 4,5-bisphosphate 3-kinase catalytic subunit alpha isoform [K00922; EC 2.7.1.153]
- PIK3CD (123634506): phosphatidylinositol 4,5-bisphosphate 3-kinase catalytic subunit delta isoform [K00922; EC 2.7.1.153]
- BAX (123623846): apoptosis regulator BAX isoform X1 [K02159]
- NFKB1 (123627206): nuclear factor NF-kappa-B p105 subunit isoform X1 [K02580]
- 123634187: phosphatidylinositol 3-kinase regulatory subunit gamma [K02649]
- PIK3R2 (123639706): phosphatidylinositol 3-kinase regulatory subunit beta [K02649]
- PIK3R1 (123648578): phosphatidylinositol 3-kinase regulatory subunit alpha isoform X1 [K02649]
- HRAS (123642937): GTPase HRas isoform X1 [K02833]
- EIF4E1B (123623478): eukaryotic translation initiation factor 4E type 1B [K03259]
- EIF4E (123627336): eukaryotic translation initiation factor 4E isoform X1 [K03259]
- EIF4E2 (123643836): eukaryotic translation initiation factor 4E type 2 isoform X1 [K03259]
- CAT (123642582): catalase [K03781; EC 1.11.1.6]
- PRKACB (123635476): cAMP-dependent protein kinase catalytic subunit beta isoform X1 [K04345; EC 2.7.11.11]
- PRKACA (123637748): cAMP-dependent protein kinase catalytic subunit alpha isoform X1 [K04345; EC 2.7.11.11]
- ATF4 (123640339): cyclic AMP-dependent transcription factor ATF-4 [K04374]
- ATF2 (123643408): cyclic AMP-dependent transcription factor ATF-2 isoform X1 [K04450]
- TP53 (123650900): cellular tumor antigen p53 [K04451]
- AKT2 (123624322): RAC-beta serine/threonine-protein kinase isoform X1 [K04456; EC 2.7.11.1]
- AKT3 (123627566): RAC-gamma serine/threonine-protein kinase isoform X1 [K04456; EC 2.7.11.1]
- AKT1 (123643797): RAC-alpha serine/threonine-protein kinase [K04456; EC 2.7.11.1]
- INS (123642915): insulin [K04526]
- INSR (123635850): insulin receptor isoform X1 [K04527; EC 2.7.10.1]
- SOD2 (123633424): superoxide dismutase [Mn], mitochondrial [K04564; EC 1.15.1.1]
- RPS6KB1 (123620401): ribosomal protein S6 kinase beta-1 isoform X1 [K04688; EC 2.7.11.1]
- RPS6KB2 (123642847): ribosomal protein S6 kinase beta-2 isoform X1 [K04688; EC 2.7.11.1]
- RELA (123641353): transcription factor p65 isoform X1 [K04735]
- IGF1R (123645036): insulin-like growth factor 1 receptor isoform X1 [K05087; EC 2.7.10.1]
- IGF1 (123639374): insulin-like growth factor I isoform X1 [K05459]
- CAMK4 (123648496): calcium/calmodulin-dependent protein kinase type IV isoform X1 [K05869; EC 2.7.11.17]
- CREB1 (123644073): cyclic AMP-responsive element-binding protein 1 isoform X1 [K05870]
- IRS2 (123648877): insulin receptor substrate 2 [K07187]
- PRKAA2 (123635597): 5'-AMP-activated protein kinase catalytic subunit alpha-2 [K07198; EC 2.7.11.31]
- PRKAA1 (123648605): 5'-AMP-activated protein kinase catalytic subunit alpha-1 isoform X1 [K07198; EC 2.7.11.31]
- PRKAB1 (123625945): 5'-AMP-activated protein kinase subunit beta-1 [K07199]
- PRKAB2 (123633859): 5'-AMP-activated protein kinase subunit beta-2 isoform X1 [K07199]
- PRKAG1 (123640431): 5'-AMP-activated protein kinase subunit gamma-1 isoform X1 [K07200]
- PRKAG3 (123643998): 5'-AMP-activated protein kinase subunit gamma-3 isoform X1 [K07200]
- PRKAG2 (123647682): 5'-AMP-activated protein kinase subunit gamma-2 isoform X1 [K07200]
- FOXO1 (123649234): forkhead box protein O1 [K07201]
- PPARGC1A (123637336): peroxisome proliferator-activated receptor gamma coactivator 1-alpha isoform X1 [K07202]
- MTOR (123634479): serine/threonine-protein kinase mTOR [K07203; EC 2.7.11.1]
- RPTOR (123650672): regulatory-associated protein of mTOR isoform X1 [K07204]
- EIF4EBP1 (123626684): eukaryotic translation initiation factor 4E-binding protein 1 [K07205]
- TSC1 (123646562): hamartin [K07206]
- TSC2 (123631484): tuberin isoform X1 [K07207]
- RHEB (123647499): GTP-binding protein Rheb [K07208]
- ADIPOQ (123630372): adiponectin [K07296]
- ADIPOR1 (123626967): adiponectin receptor protein 1 [K07297]
- ADIPOR2 (123640193): adiponectin receptor protein 2 isoform X1 [K07297]
- STK11 (123632712): serine/threonine-protein kinase STK11 isoform X1 [K07298; EC 2.7.11.1]
- CAMKK2 (123626079): calcium/calmodulin-dependent protein kinase kinase 2 isoform X1 [K07359; EC 2.7.11.17]
- KRAS (123639921): GTPase KRas [K07827]
- NRAS (123635081): GTPase NRas [K07828]
- ADCY1 (123647256): adenylate cyclase type 1 [K08041; EC 4.6.1.1]
- ADCY2 (123648063): adenylate cyclase type 2 [K08042; EC 4.6.1.1]
- ADCY3 (123636670): adenylate cyclase type 3 [K08043; EC 4.6.1.1]
- ADCY4 (123650680): adenylate cyclase type 4 isoform X1 [K08044; EC 4.6.1.1]
- ADCY5 (123630472): adenylate cyclase type 5 isoform X1 [K08045; EC 4.6.1.1]
- ADCY6 (123640442): adenylate cyclase type 6 isoform X1 [K08046; EC 4.6.1.1]
- ADCY7 (123625466): adenylate cyclase type 7 isoform X1 [K08047; EC 4.6.1.1]
- ADCY8 (123644339): adenylate cyclase type 8 isoform X1 [K08048; EC 4.6.1.1]
- ADCY9 (123632319): adenylate cyclase type 9 isoform X1 [K08049; EC 4.6.1.1]
- ATG13 (123642654): autophagy-related protein 13 isoform X1 [K08331]
- ATG5 (123633115): autophagy protein 5 isoform X1 [K08339]
- PPARG (123638104): peroxisome proliferator-activated receptor gamma isoform X1 [K08530]
- APPL1 (123623370): DCC-interacting protein 13-alpha isoform X1 [K08733]
- 123647634: cyclic AMP-responsive element-binding protein 5 isoform X1 [K09047]
- CREB3L3 (123633885): cyclic AMP-responsive element-binding protein 3-like protein 3 isoform X1 [K09048]
- CREB3L4 (123634008): cyclic AMP-responsive element-binding protein 3-like protein 4 isoform X1 [K09048]
- CREB3L1 (123642645): cyclic AMP-responsive element-binding protein 3-like protein 1 isoform X1 [K09048]
- CREB3 (123646158): cyclic AMP-responsive element-binding protein 3 [K09048]
- CREB3L2 (123647675): cyclic AMP-responsive element-binding protein 3-like protein 2 isoform X1 [K09048]
- ATF6B (123631772): cyclic AMP-dependent transcription factor ATF-6 beta [K09049]
- FOXO3 (123633137): forkhead box protein O3 [K09408]
- SESN1 (123633141): sestrin 1/3 [K10141]
- SESN3 (123642193): sestrin 1/3 [K10141]
- SIRT1 (123649770): NAD-dependent protein deacetylase sirtuin-1 isoform X1 [K11411; EC 2.3.1.286]
- EHMT2 (123631758): histone-lysine N-methyltransferase EHMT2 isoform X1 [K11420; EC 2.1.1.355]
- EHMT1 (123646348): histone-lysine N-methyltransferase EHMT1 isoform X1 [K11420; EC 2.1.1.355]
- KL (123648992): klotho [K14756; EC 3.2.1.31]
- IRS1 (123643492): insulin receptor substrate 1 [K16172]
- AKT1S1 (123623799): proline-rich AKT1 substrate 1 isoform X1 [K16184]
- 123631629: insulin receptor substrate 3 [K17445]
- IRS4 (123628131): insulin receptor substrate 4 [K17446]
- RB1CC1 (123645165): RB1-inducible coiled-coil protein 1 isoform X1 [K17589]
- ATG101 (123639816): autophagy-related protein 101 [K19730]
- SESN2 (123634311): sestrin 2 [K20394]
- ULK1 (123625959): LOW QUALITY PROTEIN: serine/threonine-protein kinase ULK1 [K21357; EC 2.7.11.1]

The pathway described above: Longevity regulating pathway - Lemur catta (Ring-tailed lemur)
KEGG pathway lcat04211
Class: Organismal Systems > Aging

Regulation of longevity depends on genetic and environmental factors. Caloric restriction (CR), that is limiting food intake, is recognized in mammals as the best characterized and most reproducible strategy for extending lifespan. Four pathways have been implicated in mediating the CR effect. These are the insulin like growth factor (IGF-1)/insulin signaling pathway, the sirtuin pathway, the adenosine monophosphate (AMP) activated protein kinase (AMPK) pathway and the target of rapamycin (TOR) pathway. The collective response of these pathways to CR is believed to promote cellular fitness and ultimately longevity via activation of autophagy, stress defense mechanisms, and survival pathways while attenuating proinflammatory mediators and cellular growth. Furthermore, there is evidence supporting that life span extension can be achieved with pharmacologic agents that mimic the effects of caloric restriction, such as rapamycin, via mTOR signaling blockade, resveratrol, by activating SIRT1 activity, and metformin, which seems to be a robust stimulator of AMPK activity. As an aging suppressor, Klotho is an important molecule in aging processes and its overexpression results in longevity.
